Fatty acid beta-oxidation in Bacillus thuringiensis

Class: Lipid metabolism. Proteins placed by automatic annotation (unreviewed entries).

Member: 3-hydroxyacyl-CoA dehydrogenase (EC 1.1.1.35). Genes: CAB88_26145 (A0A1B1LF12)
  a (3S)-3-hydroxyacyl-CoA + NAD(+) = a 3-oxoacyl-CoA + NADH + H(+) [RHEA:22432]
